Organism: Pantoea conspicua. Proteins placed by automatic annotation (unreviewed entries).

Sub-pathway: L-cysteine from L-serine
Step 1 of 2: serine O-acetyltransferase (EC 2.3.1.30). Genes: HA41_05335 (A0A1X1BZJ2)
  L-serine + acetyl-CoA = O-acetyl-L-serine + CoA [RHEA:24560]
Step 2 of 2: cysteine synthase (EC 2.5.1.47). Genes: HA41_13035 (A0A1X1BUK5), HA41_13005 (A0A1X1BUM5)
  O-acetyl-L-serine + hydrogen sulfide = L-cysteine + acetate [RHEA:14829]

Pathway: L-cysteine biosynthesis (amino-acid biosynthesis) in Pantoea conspicua.
